Protein glycosylation in Isoptericola sediminis

Class: Protein modification. Proteins placed by automatic annotation (unreviewed entries).

Other members. Genes: HLI28_08715 (A0A849JWE4)
